Phosphatidylglycerol biosynthesis in Ureibacillus thermosphaericus

Class: Phospholipid metabolism. Proteins placed by automatic annotation (unreviewed entries).

Sub-pathway: phosphatidylglycerol from CDP-diacylglycerol
Step 1 of 2: CDP-diacylglycerol--glycerol-3-phosphate 1-phosphatidyltransferase (EC 2.7.8.5). Genes: HNR36_000188 (A0A840PPN2)
  a CDP-1,2-diacyl-sn-glycerol + sn-glycerol 3-phosphate = a 1,2-diacyl-sn-glycero-3-phospho-(1'-sn-glycero-3'-phosphate) + CMP + H(+) [RHEA:12593]
